Pathway: Carbon fixation in photosynthetic organisms - Thermotoga maritima MSB8
KEGG pathway tmm00710
Organism: Thermotoga maritima MSB8 (Prokaryotes > Bacteria > Thermotogota > Thermotoga)
Genes are placed on KEGG's reference pathway by orthology. The organism may not use every step.
Class: Metabolism > Energy metabolism

Reductive pentose phosphate cycle (Calvin cycle) (module M00165, partly present):
1) CO2 + D-Ribulose 1,5-bisphosphate => 3-Phospho-D-glycerate. Reaction R00024. No gene is listed for this step.
2) 3-Phospho-D-glycerate => 3-Phospho-D-glyceroyl phosphate. ATP + 3-Phospho-D-glycerate <=> ADP + 3-Phospho-D-glyceroyl phosphate (R01512, EC 2.7.2.3). Catalysed by phosphoglycerate kinase: Tmari_0689.
3) 3-Phospho-D-glyceroyl phosphate => D-Glyceraldehyde 3-phosphate. D-Glyceraldehyde 3-phosphate + Orthophosphate + NAD+ <=> 3-Phospho-D-glyceroyl phosphate + NADH + H+ (R01061, EC 1.2.1.12). Catalysed by glyceraldehyde 3-phosphate dehydrogenase (phosphorylating): Tmari_0688.
4) D-Glyceraldehyde 3-phosphate => Glycerone phosphate. Reaction R01015. No gene is listed for this step.
5) D-Glyceraldehyde 3-phosphate + Glycerone phosphate => D-Fructose 1,6-bisphosphate. D-Fructose 1,6-bisphosphate <=> Glycerone phosphate + D-Glyceraldehyde 3-phosphate (R01068, EC 4.1.2.13). Catalysed by fructose-bisphosphate aldolase, class II: Tmari_0271.
6) D-Fructose 1,6-bisphosphate => D-Fructose 6-phosphate. Reaction R00762. No gene is listed for this step.
7) D-Fructose 6-phosphate + D-Glyceraldehyde 3-phosphate <=> D-Erythrose 4-phosphate + D-Xylulose 5-phosphate (R01067, EC 2.2.1.1). Catalysed by transketolase: Tmari_0955, Tmari_0956, Tmari_1771.
8) D-Erythrose 4-phosphate + Glycerone phosphate => Sedoheptulose 1,7-bisphosphate. Sedoheptulose 1,7-bisphosphate <=> Glycerone phosphate + D-Erythrose 4-phosphate (R01829, EC 4.1.2.13). Catalysed by fructose-bisphosphate aldolase, class II: Tmari_0271.
9) From the product of step 7: D-Erythrose 4-phosphate + D-Fructose 6-phosphate => Sedoheptulose 7-phosphate + D-Glyceraldehyde 3-phosphate. Sedoheptulose 7-phosphate + D-Glyceraldehyde 3-phosphate <=> D-Erythrose 4-phosphate + D-Fructose 6-phosphate (R08575, EC 2.2.1.2). Catalysed by transaldolase: Tmari_0293.
10) From the product of step 8: Sedoheptulose 1,7-bisphosphate => Sedoheptulose 7-phosphate. Reaction R01845. No gene is listed for this step.
11) Sedoheptulose 7-phosphate + D-Glyceraldehyde 3-phosphate <=> D-Ribose 5-phosphate + D-Xylulose 5-phosphate (R01641, EC 2.2.1.1). Catalysed by transketolase: Tmari_0955, Tmari_0956, Tmari_1771.
12) D-Ribose 5-phosphate <=> D-Ribulose 5-phosphate (R01056, EC 5.3.1.6). Catalysed by ribose 5-phosphate isomerase B: Tmari_1084.
13) From the product of step 11: D-Xylulose 5-phosphate => D-Ribulose 5-phosphate. D-Ribulose 5-phosphate <=> D-Xylulose 5-phosphate (R01529, EC 5.1.3.1). Catalysed by ribulose-phosphate 3-epimerase: Tmari_1726.
14) D-Ribulose 5-phosphate => D-Ribulose 1,5-bisphosphate. Reaction R01523. No gene is listed for this step.

Further reactions:
  Pyruvate => Phosphoenolpyruvate. ATP + Pyruvate + Orthophosphate <=> AMP + Phosphoenolpyruvate + Diphosphate (R00206, EC 2.7.9.1). Catalysed by pyruvate, orthophosphate dikinase: Tmari_0270.
